MapMan bin: Redox homeostasis > thiol-based redox regulation > peroxiredoxin activities > 1-Cys peroxiredoxin (1-CysPrx)
Species: Glycine max
Database: MapMan bin assignment (MapMan store resource 533)
Identifier: 10.4.2.3
Parent bin: Redox homeostasis > thiol-based redox regulation > peroxiredoxin activities

Genes assigned to this bin (2):
- glyma.05g133500
- LOC100820616 (1-Cys peroxiredoxin)
